MapMan bin: RNA processing > RNA 3'-end processing > mRNA polyadenylation > Cleavage and Polyadenylation Specificity Factor (CPSF) complex > component CPSF30/Yth1
Species: Lolium perenne
Database: MapMan bin assignment (PLAZA 5.0)
Identifier: 16.3.1.2.5
Parent bin: RNA processing > RNA 3'-end processing > mRNA polyadenylation > Cleavage and Polyadenylation Specificity Factor (CPSF) complex

Genes assigned to this bin (2):
- V3.Lp_chr6_0G4580
- V3.Lp_chr7_0.1G11220
